One subsystem of 485880.11 (emmamglass/ProbioticsAndWomensHealth), a genome-scale metabolic model of Pseudomonas kurunegalensis: 20 reactions and 28 genes.
The model file names no subsystems; reactions are grouped by the subsystem or pathway that their identifiers have in BiGG, VMH, KEGG or MetaCyc, so a group may be only a fragment of its pathway.
Identifiers like rhg:EXZ61_03770 are KEGG genes, often of other species, which seem to stand in for this genome's matching genes.

1. L-2-Lysophosphatidylethanolamine aldehydohydrolase, EC 3.1.1.5
   L-1-Lysophosphatidylethanolamine + H2O <=> Glycerophosphoethanolamine + Carboxylic acid + H+  (cytosol)
   Genes: rhg:EXZ61_03770 or gai:IMCC3135_25225 or dal:Dalk_2094

2. 1-Acyl-sn-glycero-3-phosphoethanolamine aldehydohydrolase, EC 3.1.1.5
   L-2-Lysophosphatidylethanolamine + H2O <=> Carboxylic acid + H+ + Glycerophosphoethanolamine  (cytosol)
   Genes: rhg:EXZ61_03770 or gai:IMCC3135_25225 or dal:Dalk_2094

3. 2-Lysophosphatidylcholine Acylhydrolase, EC 3.1.1.5
   2-Lysolecithin + H2O <=> Carboxylic acid + H+ + Glycerophosphocholine  (cytosol)
   Genes: rhg:EXZ61_03770 or gai:IMCC3135_25225 or dal:Dalk_2094

4. 2-Acyl-sn-glycero-3-phosphocholine acylhydrolase, EC 3.1.1.5
   3-Lysolecithin + H2O <=> Glycerophosphocholine + H+ + Fatty acid  (cytosol)
   Genes: rhg:EXZ61_03770 or gai:IMCC3135_25225 or dal:Dalk_2094

5. Sn-Glycero-3-Phosphocholine Glycerophosphohydrolase, EC 3.1.4.2, 3.1.4.46
   H2O + Glycerophosphocholine => H+ + Glycerol-3-phosphate + Choline  (cytosol)
   Genes: ppi:YSA_01472

6. 1.1.1.8-RXN, EC 1.1.1.94
   Glycerol-3-phosphate + NAD <=> Glycerone-phosphate + NADH + H+  (cytosol)
   Genes: ppg:PputGB1_3741

7. Glycerol-3-Phosphate Dehydrogenase (Nad(P)+)-(Nadp), EC 1.1.1.94
   NADP + Glycerol-3-phosphate <=> NADPH + H+ + Glycerone-phosphate  (cytosol)
   Genes: ppg:PputGB1_3741

8. RXN-6841, EC 1.1.5.3, 1.1.99.5
   FAD + Glycerol-3-phosphate <=> Glycerone-phosphate + FADH2  (cytosol)
   Genes: pen:PSEEN1195 or dori:FH5T_13500 or aber:BSR55_07960 or carg:RSJ17_11945

9. CDPdiacylglycerol:sn-glycerol-3-phosphate 3-phosphatidyltransferase, EC 2.7.8.5
   Glycerol-3-phosphate + CDP-diacylglycerol <=> Phosphatidylglycerophosphate + CMP + H+  (cytosol)
   Genes: ppun:PP4_06890 or ppt:PPS_3494

10. Phosphatidylglycerophosphate phosphohydrolase, EC 3.1.3.27
   H2O + Phosphatidylglycerophosphate <=> Phosphate + Phosphatidylglycerol  (cytosol)
   Genes: ppf:Pput_0555

11. cardiolipin synthase, EC 2.7.8.-
   2 Phosphatidylglycerol <=> Glycerol + Cardiolipin  (cytosol)
   Genes: wma:WM2015_1962 or ppu:PP_5364 or pput:L483_11575 or pfo:Pfl01_1296 or xph:XppCFBP6546_13635

12. CTP:sn-glycerol-3-phosphate cytidylyltransferase, EC 2.7.7.39
   CTP + Glycerol-3-phosphate <=> PPi + CDPglycerol  (cytosol)

13. Phosphatidylcholine phosphatidohydrolase, EC 3.1.4.4
   Lecithin + H2O <=> H+ + Choline + 1,2-diacyl-sn-glycerol 3-phosphate  (cytosol)
   Genes: mag:amb2051 or dex:HWD60_04795

14. CTP:phosphatidate cytidyltransferase, EC 2.7.7.41
   CTP + 1,2-diacyl-sn-glycerol 3-phosphate <=> CDP-diacylglycerol + PPi  (cytosol)
   Genes: ppf:Pput_4181 or ppud:DW66_4891 or ppuh:B479_22630

15. Phosphatidylethanolamine phosphatidohydrolase, EC 3.1.4.4
   H2O + Phosphatidylethanolamine <=> H+ + Aminoethanol + 1,2-diacyl-sn-glycerol 3-phosphate  (cytosol)
   Genes: mag:amb2051 or dex:HWD60_04795

16. Ethanolamine Ammonia-Lyase (Acetaldehyde-Forming), EC 4.3.1.7
   Aminoethanol => NH3 + Acetaldehyde  (cytosol)
   Genes: ppb:PPUBIRD1_0591 or ppt:PPS_0539

17. Glycerophosphodiester phosphodiesterase (Glycerophosphoethanolamine), EC 3.1.4.2, 3.1.4.46
   H2O + Glycerophosphoethanolamine => H+ + Glycerol-3-phosphate + Aminoethanol  (cytosol)
   Genes: ppi:YSA_01472

18. Ethanolamine-Phosphate Phosphate-Lyase (Deaminating; Acetaldehyde-Forming), EC 4.2.3.2
   Phosphoethanolamine + H2O => Phosphate + NH3 + Acetaldehyde  (cytosol)
   Genes: mlt:VC82_1162 or thin:CRN91_00395

19. Phsophatidyl-L-serine carboxy-lyase, EC 4.1.1.65
   H+ + ps_BS <=> Phosphatidylethanolamine + CO2  (cytosol)
   Genes: lst:LSS_02669 or ppun:PP4_49750

20. CDPethanolamine:1,2-diacylglycerol ethanolaminephosphotransferase, EC 2.7.8.1
   CDPethanolamine + 1,2-Diacyl-sn-glycerol <=> CMP + H+ + Phosphatidylethanolamine  (cytosol)

Genes: ppg:PputGB1_3741, ppf:Pput_4181, ppud:DW66_4891, ppuh:B479_22630, ppb:PPUBIRD1_0591, ppt:PPS_0539, rhg:EXZ61_03770, gai:IMCC3135_25225, dal:Dalk_2094, ppun:PP4_06890, ppt:PPS_3494, wma:WM2015_1962, ppu:PP_5364, pput:L483_11575, pfo:Pfl01_1296, xph:XppCFBP6546_13635, pen:PSEEN1195, dori:FH5T_13500, aber:BSR55_07960, carg:RSJ17_11945, mlt:VC82_1162, thin:CRN91_00395, lst:LSS_02669, ppun:PP4_49750, mag:amb2051, dex:HWD60_04795, ppi:YSA_01472, ppf:Pput_0555

Subsystem: Glycerophospholipid metabolism